MapMan bin: Phytohormone action > abscisic acid > perception and signalling > signal transducer (KEG)
Species: Saccharum spontaneum
Database: MapMan bin assignment (PLAZA 5.0)
Identifier: 11.1.2.4
Parent bin: Phytohormone action > abscisic acid > perception and signalling

Genes assigned to this bin (5):
Sspon.07G0008660-1A, Sspon.07G0008660-1T, Sspon.07G0008660-2B, Sspon.07G0008660-3C, Sspon.07G0008660-4D
